Pyridoxine 5'-phosphate biosynthesis in Halopseudomonas salegens

Class: Cofactor biosynthesis. Proteins placed by automatic annotation (unreviewed entries).

Sub-pathway: pyridoxine 5'-phosphate from D-erythrose 4-phosphate
Step 2 of 5: 4-phosphoerythronate dehydrogenase (EC 1.1.1.290). Genes: pdxB (SAMN05216210_1244, A0A1H2F2Z8)
  4-phospho-D-erythronate + NAD(+) = (R)-3-hydroxy-2-oxo-4-phosphooxybutanoate + NADH + H(+) [RHEA:18829]
Step 3 of 5: phosphoserine transaminase (EC 2.6.1.52). Genes: serC (SAMN05216210_2057, A0A1H2G5K3)
  4-(phosphooxy)-L-threonine + 2-oxoglutarate = (R)-3-hydroxy-2-oxo-4-phosphooxybutanoate + L-glutamate [RHEA:16573]
  O-phospho-L-serine + 2-oxoglutarate = 3-phosphooxypyruvate + L-glutamate [RHEA:14329]
Step 4 of 5: 4-hydroxythreonine-4-phosphate dehydrogenase (EC 1.1.1.262). Genes: pdxA (SAMN05216210_0062, A0A1H2DX58)
  4-(phosphooxy)-L-threonine + NAD(+) = 3-amino-2-oxopropyl phosphate + CO2 + NADH [RHEA:32275]
Step 5 of 5: pyridoxine 5'-phosphate synthase (EC 2.6.99.2). Genes: pdxJ (SAMN05216210_0646, A0A1H2EEN4)
  3-amino-2-oxopropyl phosphate + 1-deoxy-D-xylulose 5-phosphate = pyridoxine 5'-phosphate + phosphate + 2 H2O + H(+) [RHEA:15265]
